A KEGG organism pathway
Organism: Microbacterium lushaniae (Prokaryotes > Bacteria > Actinomycetota > Microbacterium)
Derived from the reference map by orthology, which does not show that the pathway is active here.

## Reactions
epsilon-Caprolactone => 6-Hydroxyhexanoic acid. epsilon-Caprolactone + H2O <=> 6-Hydroxyhexanoic acid (R03751, EC 3.1.1.17). Catalysed by gluconolactonase: F6J85_14860.
5-Carboxy-2-pentenoyl-CoA => (3S)-3-Hydroxyadipyl-CoA. 5-Carboxy-2-pentenoyl-CoA + H2O <=> (3S)-3-Hydroxyadipyl-CoA (R06942, EC 4.2.1.17). Catalysed by enoyl-CoA hydratase: F6J85_15920.

The pathway described above: Caprolactam degradation - Microbacterium lushaniae
KEGG pathway mlz00930
Class: Metabolism > Xenobiotics biodegradation and metabolism
